Organism: Rufibacter immobilis. Proteins placed by automatic annotation (unreviewed entries).

Sub-pathway: protoheme from protoporphyrin-IX
Step 1 of 1: protoporphyrin ferrochelatase (EC 4.98.1.1); coproporphyrin ferrochelatase (EC 4.99.1.9). Genes: hemH (EFA69_18980, A0A3M9MTU9), hemH (EFA69_04525, A0A3M9N6F1)
  heme b + 2 H(+) = protoporphyrin IX + Fe(2+) [RHEA:22584]
  Fe-coproporphyrin III + 2 H(+) = coproporphyrin III + Fe(2+) [RHEA:49572]

Not placed at a step:
Member: coproporphyrinogen III oxidase (coproporphyrin-forming) (EC 1.3.3.15). Genes: hemG (EFA69_12870, A0A3M9MQT2)
  coproporphyrinogen III + 3 O2 = coproporphyrin III + 3 H2O2 [RHEA:43436]

Pathway: protoheme biosynthesis (porphyrin-containing compound metabolism) in Rufibacter immobilis.
